Pentose phosphate pathway in Eggerthella lenta AB12n2
Subsystem of AGORA2 Eggerthella lenta AB12n2, a genome-scale metabolic model of Eggerthella lenta AB12n2, version 2.01. It holds 12 reactions and 24 genes.

1. Sedoheptulose 1,7-bisphosphate D-glyceraldehyde-3-phosphate-lyase, EC 4.1.2.13
   Sedoheptulose 1,7-bisphosphate <-> Dihydroxyacetone phosphate + D-Erythrose 4-phosphate  (cytosol)
   Genes: Eggerthella_lenta_AB12n2.CDS.1412 or Eggerthella_lenta_AB12n2.CDS.1412_CDS

2. Transaldolase, EC 2.2.1.2
   Glyceraldehyde 3-phosphate + Sedoheptulose 7-phosphate <-> D-Erythrose 4-phosphate + D-Fructose 6-phosphate  (cytosol)
   Genes: Eggerthella_lenta_AB12n2.CDS.2552_CDS or Eggerthella_lenta_AB12n2.CDS.2552

3. Transketolase, EC 2.2.1.1
   D-Erythrose 4-phosphate + D-xylulose 5-phosphate(2-) <-> D-Fructose 6-phosphate + Glyceraldehyde 3-phosphate  (cytosol)
   Genes: (Eggerthella_lenta_AB12n2.CDS.1591_CDS or Eggerthella_lenta_AB12n2.CDS.1591) or (Eggerthella_lenta_AB12n2.CDS.1590_CDS or Eggerthella_lenta_AB12n2.CDS.1590)

4. Transketolase, EC 2.2.1.1
   alpha-D-Ribose 5-phosphate + D-xylulose 5-phosphate(2-) <-> Glyceraldehyde 3-phosphate + Sedoheptulose 7-phosphate  (cytosol)
   Genes: (Eggerthella_lenta_AB12n2.CDS.1591_CDS or Eggerthella_lenta_AB12n2.CDS.1591) or (Eggerthella_lenta_AB12n2.CDS.1590_CDS or Eggerthella_lenta_AB12n2.CDS.1590)

5. beta-D-Glucose:NAD+ 1-oxoreductase, EC 1.1.1.47
   beta D-glucose + Nicotinamide adenine dinucleotide <-> Gluconolactone + proton + Nicotinamide adenine dinucleotide - reduced  (cytosol)
   Genes: (Eggerthella_lenta_AB12n2.CDS.3048 or Eggerthella_lenta_AB12n2.CDS.3048_CDS) or (Eggerthella_lenta_AB12n2.CDS.3048 or Eggerthella_lenta_AB12n2.CDS.3048_CDS)

6. beta-D-Glucose:NADP+ 1-oxoreductase, EC 1.1.1.47
   beta D-glucose + Nicotinamide adenine dinucleotide phosphate <-> Gluconolactone + proton + Nicotinamide adenine dinucleotide phosphate - reduced  (cytosol)
   Genes: (Eggerthella_lenta_AB12n2.CDS.3048 or Eggerthella_lenta_AB12n2.CDS.3048_CDS) or (Eggerthella_lenta_AB12n2.CDS.3048_CDS or Eggerthella_lenta_AB12n2.CDS.3048)

7. 6-Phosphogluconolactonase, EC 3.1.1.31
   6-phospho-D-glucono-1,5-lactone + Water -> 6-Phospho-D-gluconate + proton  (cytosol)
   Genes: Eggerthella_lenta_AB12n2.CDS.179 or Eggerthella_lenta_AB12n2.CDS.179_CDS

8. Phosphoribosylpyrophosphate Synthetase, EC 2.7.6.1
   ATP + alpha-D-Ribose 5-phosphate <-> AMP + proton + 5-Phospho-alpha-D-ribose 1-diphosphate  (cytosol)
   Genes: Eggerthella_lenta_AB12n2.CDS.2128_CDS or Eggerthella_lenta_AB12n2.CDS.2128

9. D-Ribulokinase, EC 2.7.1.47
   ATP + D-ribulose -> ADP + proton + D-ribulose 5-phosphate(2-)  (cytosol)
   Genes: Eggerthella_lenta_AB12n2.CDS.1168 or Eggerthella_lenta_AB12n2.CDS.1168_CDS

10. Ribulose 5-Phosphate 3-Epimerase, EC 5.1.3.1
   D-ribulose 5-phosphate(2-) <-> D-xylulose 5-phosphate(2-)  (cytosol)
   Genes: (Eggerthella_lenta_AB12n2.CDS.1817 or Eggerthella_lenta_AB12n2.CDS.1817_CDS) or (Eggerthella_lenta_AB12n2.CDS.1515_CDS or Eggerthella_lenta_AB12n2.CDS.1515)

11. Ribose-5-Phosphate Isomerase, EC 5.3.1.6
   alpha-D-Ribose 5-phosphate <-> D-ribulose 5-phosphate(2-)  (cytosol)
   Genes: Eggerthella_lenta_AB12n2.CDS.542_CDS or Eggerthella_lenta_AB12n2.CDS.542

12. Xylitol Dehydrogenase (D-Xyulose-Forming), EC 1.1.1.9
   Nicotinamide adenine dinucleotide + xylitol <-> proton + Nicotinamide adenine dinucleotide - reduced + D-xylulose  (cytosol)
   Genes: Eggerthella_lenta_AB12n2.CDS.1528 or Eggerthella_lenta_AB12n2.CDS.1528_CDS